# RNA biosynthesis > DNA-dependent RNA polymerase (Pol) complexes > Pol III catalytic components > subunit 2

Organism: Trifolium pratense
Source: MapMan bin assignment (PLAZA 5.0)

Genes assigned to this bin (2):
- TPR.G26445
- TPR.G29748

Identifier: 15.1.3.2
Parent bin: RNA biosynthesis > DNA-dependent RNA polymerase (Pol) complexes > Pol III catalytic components
